Pathway: Nitrogen metabolism - Seonamhaeicola sp. S2-3
KEGG pathway seon00910
Organism: Seonamhaeicola sp. S2-3 (Prokaryotes > Bacteria > Bacteroidota > Seonamhaeicola)
Genes are placed on KEGG's reference pathway by orthology. The organism may not use every step.
Class: Metabolism > Energy metabolism

[Assimilatory nitrate reduction, nitrate => ammonia (module M00531, partly present)]
1. Nitrate => Nitrite. Nitrite + H2O + 2 Oxidized ferredoxin <=> Nitrate + 2 Reduced ferredoxin (R00791, EC 1.7.7.2). Catalysed by ferredoxin-nitrate reductase: BWZ22_16010.
2. Nitrite => Ammonia. Ammonia + 3 NAD+ + 2 H2O <=> Nitrite + 3 NADH + 3 H+ (R00787, EC 1.7.1.15). Catalysed by nitrite reductase (NADH) large subunit: BWZ22_16045; nitrite reductase (NADH) small subunit: BWZ22_16040.

[Further reactions]
  Nitrous oxide => Nitrogen. Nitrogen + 2 Ferricytochrome c + H2O <=> Nitrous oxide + 2 Ferrocytochrome c + 2 H+ (R02804, EC 1.7.2.4). Catalysed by nitrous-oxide reductase: BWZ22_05530.
  Nitrite => Ammonia. Ammonia + 2 H2O + 6 Ferricytochrome c <=> Nitrite + 6 Ferrocytochrome c + 6 H+ (R05712, EC 1.7.2.2). Catalysed by nitrite reductase (cytochrome c-552): BWZ22_00995; cytochrome c nitrite reductase small subunit: BWZ22_00990.
  Ammonia => L-Glutamine. ATP + L-Glutamate + Ammonia <=> ADP + Orthophosphate + L-Glutamine (R00253, EC 6.3.1.2). Catalysed by glutamine synthetase: BWZ22_02425, BWZ22_02430.
  L-Glutamate <=> Ammonia. L-Glutamate + NAD+ + H2O <=> 2-Oxoglutarate + Ammonia + NADH + H+ (R00243, EC 1.4.1.3). Catalysed by glutamate dehydrogenase (NAD(P)+): BWZ22_11000.
  L-Glutamate <=> Ammonia. L-Glutamate + NADP+ + H2O <=> 2-Oxoglutarate + Ammonia + NADPH + H+ (R00248, EC 1.4.1.13, 1.4.1.3, 1.4.1.4). Catalysed by glutamate dehydrogenase (NAD(P)+): BWZ22_11000; glutamate dehydrogenase (NADP+): BWZ22_07765; glutamate synthase (NADPH) large chain: BWZ22_05795; glutamate synthase (NADPH) small chain: gltD (BWZ22_05800).
  L-Glutamine => L-Glutamate. 2 L-Glutamate + NADP+ <=> L-Glutamine + 2-Oxoglutarate + NADPH + H+ (R00114, EC 1.4.1.13). Catalysed by glutamate synthase (NADPH) large chain: BWZ22_05795; glutamate synthase (NADPH) small chain: gltD.
  CO2 => HCO3-. HCO3- + H+ <=> CO2 + H2O (R10092, EC 4.2.1.1). Catalysed by carbonic anhydrase: BWZ22_06160, BWZ22_06175; carbonic anhydrase: BWZ22_01010.
  2-Nitropropane => Nitrite. Ethylnitronate + Oxygen + Reduced FMN <=> Acetaldehyde + Nitrite + FMN + H2O (R00025, EC 1.13.12.16). Catalysed by nitronate monooxygenase: BWZ22_15485.

[Other genes on the map]
  BWZ22_16015: MFS transporter [K02575]
  BWZ22_15935: nitrate ABC transporter substrate-binding protein [K15576]
  BWZ22_15930: nitrate ABC transporter permease [K15577]
  BWZ22_15925: nitrate ABC transporter ATP-binding protein [K15578; EC 7.3.2.4]
  BWZ22_15920: bacitracin ABC transporter ATP-binding protein [K15579]
